KGD4
Organism: Homo sapiens
Modification: phosphorylation
Evidence: text mining, prediction, high-throughput screens or automatic expansion of pathway diagrams; not curated as such by hand; the effect may be indirect
Protein name: Alpha-ketoglutarate dehydrogenase component 4

Proteins and sites reported downstream:
TP53: Ser15 [Sparser; PMID 34071057]